Polypeptide chain elongation in Phocicoccus schoeneichii

Class: Protein biosynthesis. Proteins placed by automatic annotation (unreviewed entries).

Other members. Genes: efp (JEOSCH030_01234, A0A6V7RIS5)
